Lipoprotein biosynthesis (signal peptide cleavage) in Flavobacterium aciduliphilum

Class: Protein modification. Proteins placed by automatic annotation (unreviewed entries).

Other members. Genes: lspA (CLV55_1089, A0A328YH11)
